Organism: Setaria italica
Source: MapMan bin assignment (PLAZA 5.0)

Genes assigned to this bin (1):
- Seita.6G250100

MapMan bin: Amino acid metabolism > biosynthesis > pyruvate family > pyruvate-derived amino acids > dihydroxy-acid dehydratase
Identifier: 4.1.3.2.3
Parent bin: Amino acid metabolism > biosynthesis > pyruvate family > pyruvate-derived amino acids
